A KEGG organism pathway
Organism: Rhipicephalus microplus (southern cattle tick) (Eukaryotes > Animals > other Arthropods > Chelicerates)
Projected from a reference pathway through KEGG orthologs, so not all of it need apply to this organism.

Reaction sequence 1 (genes listed for only part of it):
1. D-Glucose 1-phosphate => UDP-glucose. UTP + D-Glucose 1-phosphate <=> Diphosphate + UDP-glucose (R00289, EC 2.7.7.9). Catalysed by UTP--glucose-1-phosphate uridylyltransferase: UGP (119167518).
2. UDP-glucose => UDP-glucuronate. UDP-glucose + H2O + 2 NAD+ <=> UDP-glucuronate + 2 NADH + 2 H+ (R00286, EC 1.1.1.22). Catalysed by UDPglucose 6-dehydrogenase: sgl (119161424).
3. UDP-glucuronate <=> beta-D-Glucuronoside. Reaction R01383. No gene is listed for this step.
4. beta-D-Glucuronoside => D-Glucuronate. H2O + beta-D-Glucuronoside <=> D-Glucuronate + Alcohol (R01478, EC 3.2.1.31). Catalysed by beta-glucuronidase: 119159459.
5. D-Glucuronate <=> L-Gulonate. Reaction R01481. No gene is listed for this step.
6. L-Gulonate <=> L-Gulono-1,4-lactone. L-Gulono-1,4-lactone + H2O <=> L-Gulonate (R02933, EC 3.1.1.17). Catalysed by gluconolactonase: 119163167, 119163170, 119163171, 119163473, 119164860, 119165563.
7. L-Gulono-1,4-lactone => Ascorbate. L-Gulono-1,4-lactone + Oxygen <=> L-xylo-Hexulonolactone + Hydrogen peroxide (R03184, EC 1.1.3.8). Catalysed by L-gulonolactone oxidase: 119181904. Then: Ascorbate <=> L-xylo-Hexulonolactone (R00647). Non-enzymatic. Alternatively: L-Gulono-1,4-lactone + Oxygen <=> Ascorbate + Hydrogen peroxide (R10053, EC 1.1.3.8). Catalysed by L-gulonolactone oxidase: 119181904.

Further reactions:
myo-Inositol => D-Glucuronate. myo-Inositol + Oxygen <=> D-Glucuronate + H2O (R01184, EC 1.13.99.1). Catalysed by inositol oxygenase: Miox (119174452).
D-Glucuronolactone <=> D-Glucarate. D-Glucuronolactone + NAD+ + 2 H2O <=> D-Glucarate + NADH + H+ (R02957, EC 1.2.1.3). Catalysed by aldehyde dehydrogenase (NAD+): 119159477, 119187157, 119187513, 119163921, 119163944, 119169147; aldehyde dehydrogenase family 7 member A1: Aldh7A1 (119184540).
2,5-Dioxopentanoate <=> 2-Oxoglutarate. 2,5-Dioxopentanoate + NADP+ + H2O <=> 2-Oxoglutarate + NADPH + H+ (R00264, EC 1.2.1.3). Catalysed by aldehyde dehydrogenase (NAD+): 119159477, 119187157, 119187513, 119163921, 119163944, 119169147.

The pathway described above: Ascorbate and aldarate metabolism - Rhipicephalus microplus (southern cattle tick)
KEGG pathway rmp00053
Class: Metabolism > Carbohydrate metabolism
